Arginine and proline metabolism in unclassified Muribaculaceae (metagenomic species pangenome msp_0813)
Subsystem of Gut microbiome atlas model msp_0813, a genome-scale metabolic model of unclassified Muribaculaceae (metagenomic species pangenome msp_0813). It holds 8 reactions.
The model file names no subsystems; reactions are grouped by the subsystem or pathway that their identifiers have in BiGG, VMH, KEGG or MetaCyc, so a group may be only a fragment of its pathway.

- L-Arginine + H+ → CO2 + Agmatine in the cytosol. L-Arginine carboxy-lyase (EC 4.1.1.19), no gene assigned.
- H2O + Agmatine → NH3 + N-Carbamoylputrescine in the cytosol. Agmatine iminohydrolase (EC 3.5.3.12), no gene assigned.
- H2O + 2 H+ + N-Carbamoylputrescine → CO2 + NH3 + Putrescine in the cytosol. N-Carbamoylputrescine amidohydrolase (EC 3.5.1.53), no gene assigned.
- Acetyl-CoA + Putrescine → CoA + H+ + N-Acetylputrescine in the cytosol. Acetyl-CoA:alkane-alpha,omega-diamine N-acetyltransferase (EC 2.3.1.57), no gene assigned.
- 2-Oxoglutarate + Putrescine ⇌ L-Glutamate + 4-Aminobutanal in the cytosol. putrescine:2-oxoglutarate aminotransferase (EC 2.6.1.29, 2.6.1.82), no gene assigned.
- 2-Oxoglutarate + N-Acetylornithine ⇌ L-Glutamate + 2-Acetamido-5-oxopentanoate in the cytosol. N2-Acetyl-L-ornithine:2-oxoglutarate aminotransferase (EC 2.6.1.11), no gene assigned.
- NADP + Phosphate + 2-Acetamido-5-oxopentanoate ⇌ NADPH + n-acetylglutamyl-phosphate in the cytosol. N-Acetyl-L-glutamate-5-semialdehyde:NADP+ 5-oxidoreductase (EC 1.2.1.38), no gene assigned.
- Ornithine → NH3 + H+ + L-Proline in the cytosol. L-Ornithine ammonia-lyase(cyclizing) (EC 4.3.1.12), no gene assigned.